Path2Models BMID000000140574: Aminoacyl-tRNA biosynthesis
Organism: Acidovorax sp. (strain JS42)
26 reactions and 48 genes.
The model assigns no subsystems; reactions are grouped by the KEGG pathway of their KEGG reaction, so a group may be only a fragment of its pathway. Arrows are two-way because the pipeline did not curate directions.

1. 10-Formyltetrahydrofolate:L-methionyl-tRNA N-formyltransferase (MNXR55425_i), EC 2.1.2.9
   (6S)-5,6,7,8-tetrahydrofolate + N-formylmethionyl-tRNA(fMet) ⇌ 10-formyltetrahydrofolate(2-) + Met-tRNA(Met)  (intracellular)
   Genes: Ajs_4053

2. L-Methionine:tRNAMet ligase (AMP-forming) (MNXR48613_i), EC 6.1.1.10
   H(+) + diphosphate(3-) + AMP + Met-tRNA(Met) ⇌ ATP + L-methionine zwitterion + tRNA(Met)  (intracellular)
   Genes: Ajs_3483 or MetaCyc_GHWE_3528_MONOMER

3. L-Cysteine:tRNA(Cys) ligase (AMP-forming) (MNXR55176_i), EC 6.1.1.16
   H(+) + ATP + L-cysteine zwitterion + tRNA(Cys) ⇌ diphosphate(3-) + AMP + L-cysteinyl-tRNA(Cys)  (intracellular)
   Genes: Ajs_1623 or MetaCyc_GHWE_1643_MONOMER

4. L-glutamate:tRNA(Glu) ligase (AMP-forming) (MNXR48752_i), EC 6.1.1.17, 6.1.1.24
   ATP + L-glutamate + tRNA(Glu) ⇌ diphosphate(3-) + AMP + L-glutamyl-tRNA(Glu)  (intracellular)
   Genes: Ajs_2734 or MetaCyc_GHWE_2774_MONOMER or MetaCyc_GHWE_2007_MONOMER

5. Glu-tRNA(Gln):L-glutamine amido-ligase(ADP-forming) (MNXR59559_i), EC 6.3.5.7
   H2O + ATP + L-glutamine zwitterion + L-glutamyl-tRNA(Glu) ⇌ 2 H(+) + ADP + L-glutamate + Gln-tRNA(Gln) + phosphate  (intracellular)
   Genes: Ajs_0236 or Ajs_0237 or Ajs_0238 or MetaCyc_GHWE_237_MONOMER

6. L-Glutamine:tRNA(Gln) ligase (AMP-forming) (MNXR35885_i), EC 6.1.1.18
   H(+) + diphosphate(3-) + AMP + Gln-tRNA(Gln) ⇌ ATP + L-glutamine zwitterion + tRNA(Gln)  (intracellular)
   Genes: Ajs_1608 or MetaCyc_GHWE_1628_MONOMER

7. Asp-tRNA(Asn):L-glutamine amido-ligase (ADP-forming) (MNXR36000_i), EC 6.3.5.6
   H2O + ATP + L-glutamine zwitterion + L-aspartyl-tRNA(Asn) ⇌ 2 H(+) + ADP + L-glutamate + Asn-tRNA(Asn) + phosphate  (intracellular)
   Genes: Ajs_0236 or Ajs_0237 or Ajs_0238

8. L-Asparagine:tRNA(Asn) ligase (AMP-forming) (MNXR48605_i), EC 6.1.1.22
   H(+) + diphosphate(3-) + AMP + Asn-tRNA(Asn) ⇌ L-asparagine zwitterion + ATP + tRNA(Asn)  (intracellular)

9. L-Glutamate:tRNA(Gln) ligase (AMP-forming) (MNXR59509_i), EC 6.1.1.24
   H(+) + ATP + tRNA(Gln) + L-glutamate ⇌ diphosphate(3-) + AMP + L-glutamyl-tRNA(Glu)  (intracellular)
   Genes: MetaCyc_GHWE_2774_MONOMER

10. L-Isoleucine:tRNA(Ile) ligase (AMP-forming) (MNXR48610_i), EC 6.1.1.5
   H(+) + diphosphate(3-) + AMP + L-isoleucyl-tRNA(Ile) ⇌ L-isoleucine zwitterion + ATP + tRNA(Ile)  (intracellular)
   Genes: Ajs_3399 or MetaCyc_GHWE_3443_MONOMER

11. L-Histidine:tRNA(His) ligase (AMP-forming) (MNXR48609_i), EC 6.1.1.21
   H(+) + diphosphate(3-) + AMP + L-histidyl-tRNA(His) ⇌ L-histidine zwitterion + ATP + tRNA(His)  (intracellular)
   Genes: Ajs_1171 or MetaCyc_GHWE_1179_MONOMER

12. L-Phenylalanine:tRNA(Ala) ligase (AMP-forming) (MNXR48614_i), EC 6.1.1.20
   H(+) + diphosphate(3-) + AMP + L-phenylalanyl-tRNA(Phe) ⇌ ATP + tRNA(Phe) + L-phenylalanine  (intracellular)
   Genes: Ajs_2395 or Ajs_2396 or MetaCyc_GHWE_2426_MONOMER or MetaCyc_GHWE_2427_MONOMER

13. L-Arginine:tRNA(Arg) ligase (AMP-forming) (MNXR48603_i), EC 6.1.1.19
   2 H(+) + diphosphate(3-) + AMP + Arg-tRNA(Arg) ⇌ ATP + L-argininium(1+) + tRNA(Arg)  (intracellular)
   Genes: Ajs_0343 or MetaCyc_GHWE_344_MONOMER

14. glycine:tRNA(Gly) ligase (AMP-forming) (MNXR48608_i), EC 6.1.1.14
   H(+) + diphosphate(3-) + AMP + glycyl-tRNA(Gly) ⇌ glycine + ATP + tRNA(Gly)  (intracellular)
   Genes: Ajs_0527 or Ajs_0528 or MetaCyc_GHWE_529_MONOMER or MetaCyc_GHWE_530_MONOMER

15. L-Aspartate:tRNA(Asp) ligase (AMP-forming) (MNXR55086_i), EC 6.1.1.12, 6.1.1.23
   ATP + L-aspartate(1-) + tRNA(Asp) ⇌ diphosphate(3-) + AMP + L-aspartyl-tRNA(Asn)  (intracellular)
   Genes: Ajs_0874 or MetaCyc_GHWE_878_MONOMER

16. L-Serine:tRNA(Ser) ligase (AMP-forming) (MNXR48615_i), EC 6.1.1.11
   H(+) + diphosphate(3-) + AMP + L-seryl-tRNA(Ser) ⇌ ATP + L-serine + tRNA(Ser)  (intracellular)
   Genes: Ajs_3445 or MetaCyc_GHWE_3490_MONOMER

17. L-serine:tRNASec ligase (AMP-forming) (MNXR60695_i), EC 6.1.1.11
   H(+) + ATP + L-serine + tRNA(Sec) ⇌ diphosphate(3-) + AMP + L-seryl-tRNA(Sec)  (intracellular)
   Genes: Ajs_3445 or MetaCyc_GHWE_3490_MONOMER

18. L-Valine:tRNAVal ligase (AMP-forming) (MNXR50045_i), EC 6.1.1.9
   H(+) + diphosphate(3-) + AMP + L-valyl-tRNA(Val) ⇌ L-valine zwitterion + ATP + tRNA(Val)  (intracellular)
   Genes: Ajs_2896 or MetaCyc_GHWE_2938_MONOMER

19. L-Alanine:tRNA(Ala) ligase (AMP-forming) (MNXR39686_i), EC 6.1.1.7
   H(+) + diphosphate(3-) + AMP + Ala-tRNA(Ala) ⇌ ATP + L-alanine zwitterion + tRNA(Ala)  (intracellular)
   Genes: Ajs_1979 or MetaCyc_GHWE_2004_MONOMER

20. L-Lysine:tRNALys ligase (AMP-forming) (MNXR55679_i), EC 6.1.1.6
   H(+) + ATP + L-lysinium(1+) + MNXM95609 ⇌ diphosphate(3-) + AMP + L-lysyl-tRNA(Lys)  (intracellular)
   Genes: Ajs_3250 or MetaCyc_GHWE_3293_MONOMER

21. L-Leucine:tRNA(Leu) ligase (AMP-forming) (MNXR48611_i), EC 6.1.1.4
   H(+) + diphosphate(3-) + AMP + Leu-tRNA(Leu) ⇌ L-leucine zwitterion + ATP + tRNA(Leu)  (intracellular)
   Genes: Ajs_3917 or MetaCyc_GHWE_3980_MONOMER

22. L-Threonine:tRNA(Thr) ligase (AMP-forming) (MNXR48616_i), EC 6.1.1.3
   H(+) + diphosphate(3-) + AMP + L-threonyl-tRNA(Thr) ⇌ L-threonine zwitterion + ATP + tRNA(Thr)  (intracellular)
   Genes: Ajs_2400 or MetaCyc_GHWE_2431_MONOMER

23. L-Tryptophan -tRNA(Trp) ligase (AMP-forming) (MNXR48617_i), EC 6.1.1.2
   H(+) + diphosphate(3-) + AMP + L-tryptophyl-tRNA(Trp) ⇌ ATP + tRNA(Trp) + L-tryptophan zwitterion  (intracellular)
   Genes: Ajs_3438 or MetaCyc_GHWE_3482_MONOMER

24. L-Tyrosine:tRNA(Tyr) ligase (AMP-forming) (MNXR39679_i), EC 6.1.1.1
   H(+) + diphosphate(3-) + AMP + L-tyrosyl-tRNA(Tyr) ⇌ ATP + L-tyrosine zwitterion + tRNA(Tyr)  (intracellular)
   Genes: Ajs_0632 or MetaCyc_GHWE_634_MONOMER

25. L-proline:tRNA(Pro) ligase (AMP-forming) (MNXR39691_i), EC 6.1.1.15
   H(+) + diphosphate(3-) + AMP + L-prolyl-tRNA(Pro) ⇌ L-proline + ATP + tRNA(Pro)  (intracellular)
   Genes: Ajs_0846 or MetaCyc_GHWE_850_MONOMER

26. selenophosphate:L-seryl-tRNASec selenium transferase (MNXR55909_i), EC 2.9.1.1
   H(+) + phosphate + L-selenocysteinyl-tRNA(Sec) ⇌ selenophosphate + L-seryl-tRNA(Sec)  (intracellular)